N-acetylmuramate degradation in Fontibacillus phaseoli

Class: Amino-sugar metabolism. Proteins placed by automatic annotation (unreviewed entries).

Member: N-acetylmuramic acid 6-phosphate etherase (EC 4.2.1.126). Genes: murQ (DFP94_1057, A0A369BC49)
  N-acetyl-D-muramate 6-phosphate + H2O = N-acetyl-D-glucosamine 6-phosphate + (R)-lactate [RHEA:26410]
